Organism: Chromohalobacter beijerinckii. Proteins placed by automatic annotation (unreviewed entries).

Sub-pathway: CO(2) and NH(3) from urea (urease route)
Step 1 of 1: urease (EC 3.5.1.5). Genes: ureC (BTW10_13775, A0A1Q8TAN9), ureA (BTW10_13785, A0A1Q8TAP9), ureB (BTW10_13780, A0A1Q8TAQ1)
  urea + 2 H2O + H(+) = hydrogencarbonate + 2 NH4(+) [RHEA:20557]

Pathway: urea degradation (nitrogen metabolism) in Chromohalobacter beijerinckii.
